Organism: Oryza sativa ssp. japonica
Source: MapMan bin assignment (PLAZA 5.0)

Genes assigned to this bin (1):
- Os08g0504400

MapMan bin: Nucleotide metabolism > pyrimidines > catabolism > pseudouridine catabolic pathway > pseudouridine monophosphate glycosylase (PUMY)
Identifier: 6.2.4.7.2
Parent bin: Nucleotide metabolism > pyrimidines > catabolism > pseudouridine catabolic pathway
